Organism: Manihot esculenta
Source: MapMan bin assignment (MapMan store resource 540)

Genes assigned to this bin (1):
- LOC110616666 (phenylalanine--tRNA ligase beta subunit, cytoplasmic)

MapMan bin: Protein biosynthesis > aminoacyl-tRNA synthetase activities > phenylalanine-tRNA ligase heterodimer > subunit beta
Identifier: 17.2.16.2
Parent bin: Protein biosynthesis > aminoacyl-tRNA synthetase activities > phenylalanine-tRNA ligase heterodimer
